Organism: Mus musculus (translated from human by orthology)
Evidence: text mining, prediction, high-throughput screens or automatic expansion of pathway diagrams; not curated as such by hand

Text-mined or predicted regulation:
- Cebpg (CCAAT/enhancer-binding protein gamma) induces transcription of [this gene product] [ExTRI; PMID 10598019, 15504955, 15850785]
- Cebpb (CCAAT/enhancer-binding protein beta) induces transcription of [this gene product] [ExTRI; PMID 15850785, 15919796]
- Ddit3 (DDIT3 upstream open reading frame protein) represses transcription of [this gene product] [GEREDB; PMID 17395738, 17395745]
- Ddit3 (DNA damage-inducible transcript 3 protein) represses transcription of [this gene product] [GEREDB; PMID 17395738, 17395745]
- Maf (Transcription factor Maf) induces transcription of [this gene product] [ExTRI; PMID 17897790, 9566892]
- Atf1 (Cyclic AMP-dependent transcription factor ATF-1) induces transcription of [this gene product] [GEREDB; PMID 17071615]
- Cebpd (CCAAT/enhancer-binding protein delta) induces transcription of [this gene product] [ExTRI; PMID 15919796]
- Esr1 (Estrogen receptor) induces transcription of [this gene product] [ExTRI; PMID 20484463]
- Esr2 (Estrogen receptor beta) induces transcription of [this gene product] [ExTRI; PMID 18584035]
- Ets2 (Protein C-ets-2) induces transcription of [this gene product] [ExTRI; PMID 14507917]
- Id3 (DNA-binding protein inhibitor ID-3) induces transcription of [this gene product] [ExTRI; PMID 18669923]
- Myb induces transcription of [this gene product] [ExTRI; PMID 9786929]
- Ncoa2 (Nuclear receptor coactivator 2) induces transcription of [this gene product] [ExTRI; PMID 18584035]
- Nfya (Nuclear transcription factor Y subunit alpha) induces transcription of [this gene product] [ExTRI; PMID 16954217]
- Nr3c2 induces transcription of [this gene product] [GEREDB; PMID 18427128]
- Nrf1 (Nuclear respiratory factor 1) induces transcription of [this gene product] [GEREDB; PMID 17827403]
- Pitx2 (Pituitary homeobox 2) induces transcription of [this gene product] [ExTRI; PMID 19074982]
- Preb (Guanine nucleotide-exchange factor SEC12) induces transcription of [this gene product] [ExTRI; PMID 19382911]
- Snai1 (Zinc finger protein SNAI1) induces transcription of [this gene product] [ExTRI; PMID 22595290]
- Sp3 (Transcription factor Sp3) induces transcription of [this gene product] [ExTRI; PMID 12378384]
- Tcf3 induces transcription of [this gene product] [ExTRI; PMID 18669923]
- Tp53 (Cellular tumor antigen p53) induces transcription of [this gene product] [ExTRI; PMID 20484463]
- Zfhx3 induces transcription of [this gene product] [ExTRI; PMID 10623580]
- Transcription factors without a cited paper, each regulates transcription of [this gene product]: Ar [ARACNe-GTEx, RegNetwork, TRED, DoRothEA confidence D]; Atf4 [ReMap, DoRothEA confidence D]; Ctcf, Ets1, Fos, Gata2, Stat1, Tal1, Tfap2c [PAZAR, DoRothEA confidence D]; Foxa1 [ENCODE-proximal, PAZAR, DoRothEA confidence D]

Target: Adipoq
Identifier: Q60994
Protein name: Adiponectin